Cell cycle > organelle machineries > organelle fission > mitochondrion and peroxisome division
Arabidopsis thaliana, MapMan bin assignment (Mercator4 X4, Ensembl Plants 39)

Identifier: 13.5.2.1
Parent bin: Cell cycle > organelle machineries > organelle fission
Child terms with annotated genes: Cell cycle > organelle machineries > organelle fission > mitochondrion and peroxisome division > DRP3 dynamin-like protein (2); Cell cycle > organelle machineries > organelle fission > mitochondrion and peroxisome division > FIS1 DRP3-recruiting factor (2); Cell cycle > organelle machineries > organelle fission > mitochondrion and peroxisome division > NETWORK/ELM1 mitochondrial fission factor (1); Cell cycle > organelle machineries > organelle fission > mitochondrion and peroxisome division > PMD division factor (2)

Cell cycle > organelle machineries > organelle fission > mitochondrion and peroxisome division > DRP3 dynamin-like protein (2):
DRP3B, DRP3A

Cell cycle > organelle machineries > organelle fission > mitochondrion and peroxisome division > FIS1 DRP3-recruiting factor (2):
- BIGYIN (Tetratricopeptide repeat (TPR)-like superfamily protein)
- FIS1B (Tetratricopeptide repeat (TPR)-like superfamily protein)

Cell cycle > organelle machineries > organelle fission > mitochondrion and peroxisome division > NETWORK/ELM1 mitochondrial fission factor (1):
AT5G06180

Cell cycle > organelle machineries > organelle fission > mitochondrion and peroxisome division > PMD division factor (2):
- PMD1 (Tropomyosin-like protein)
- PMD2 (Tropomyosin-like protein)
